L-methionine biosynthesis via salvage pathway in Maritalea myrionectae

Class: Amino-acid biosynthesis. Proteins placed by automatic annotation (unreviewed entries).

Sub-pathway: L-methionine from S-methyl-5-thio-alpha-D-ribose 1-phosphate
Step 1 of 6: S-methyl-5-thioribose-1-phosphate isomerase (EC 5.3.1.23). Genes: mtnA (MXMO3_03241, A0A2R4MI89)
  5-(methylsulfanyl)-alpha-D-ribose 1-phosphate = 5-(methylsulfanyl)-D-ribulose 1-phosphate [RHEA:19989]
  5-deoxy-alpha-D-ribose 1-phosphate = 5-deoxy-D-ribulose 1-phosphate [RHEA:61296]
